Pathway: Histidine metabolism - Aquirufa lenticrescens
KEGG pathway alen00340
Organism: Aquirufa lenticrescens (Prokaryotes > Bacteria > Bacteroidota > Aquirufa)
Projected from a reference pathway through KEGG orthologs, so not all of it need apply to this organism.
Class: Metabolism > Amino acid metabolism

Histidine biosynthesis, PRPP => histidine (module M00026, complete in this genome):
1. 5-Phospho-alpha-D-ribose 1-diphosphate <=> 1-(5-Phospho-D-ribosyl)-ATP. 1-(5-Phospho-D-ribosyl)-ATP + Diphosphate <=> ATP + 5-Phospho-alpha-D-ribose 1-diphosphate (R01071, EC 2.4.2.17). Catalysed by ATP phosphoribosyltransferase: G9X62_10705.
2. 1-(5-Phospho-D-ribosyl)-ATP => Phosphoribosyl-AMP. 1-(5-Phospho-D-ribosyl)-ATP + H2O <=> Phosphoribosyl-AMP + Diphosphate (R04035, EC 3.6.1.31). Catalysed by phosphoribosyl-AMP cyclohydrolase / phosphoribosyl-ATP pyrophosphohydrolase: G9X62_06330.
3. Phosphoribosyl-AMP => 5-(5-Phospho-D-ribosylaminoformimino)-1-(5-phosphoribosyl)-imidazole-4-carboxamide. Phosphoribosyl-AMP + H2O <=> 5-(5-Phospho-D-ribosylaminoformimino)-1-(5-phosphoribosyl)-imidazole-4-carboxamide (R04037, EC 3.5.4.19). Catalysed by phosphoribosyl-AMP cyclohydrolase / phosphoribosyl-ATP pyrophosphohydrolase: G9X62_06330.
4. 5-(5-Phospho-D-ribosylaminoformimino)-1-(5-phosphoribosyl)-imidazole-4-carboxamide <=> N-(5'-Phospho-D-1'-ribulosylformimino)-5-amino-1-(5''-phospho-D-ribosyl)-4-imidazolecarboxamide (R04640, EC 5.3.1.16). Catalysed by phosphoribosylformimino-5-aminoimidazole carboxamide ribotide isomerase: hisA (G9X62_06320).
5. N-(5'-Phospho-D-1'-ribulosylformimino)-5-amino-1-(5''-phospho-D-ribosyl)-4-imidazolecarboxamide => D-erythro-1-(Imidazol-4-yl)glycerol 3-phosphate. N-(5'-Phospho-D-1'-ribulosylformimino)-5-amino-1-(5''-phospho-D-ribosyl)-4-imidazolecarboxamide + L-Glutamine <=> D-erythro-1-(Imidazol-4-yl)glycerol 3-phosphate + 1-(5'-Phosphoribosyl)-5-amino-4-imidazolecarboxamide + L-Glutamate (R04558, EC 4.3.2.10). Catalysed by imidazole glycerol-phosphate synthase subunit HisF: hisF (G9X62_06325); imidazole glycerol-phosphate synthase subunit HisH: hisH (G9X62_06315).
6. D-erythro-1-(Imidazol-4-yl)glycerol 3-phosphate => 3-(Imidazol-4-yl)-2-oxopropyl phosphate. D-erythro-1-(Imidazol-4-yl)glycerol 3-phosphate <=> 3-(Imidazol-4-yl)-2-oxopropyl phosphate + H2O (R03457, EC 4.2.1.19). Catalysed by imidazoleglycerol-phosphate dehydratase / histidinol-phosphatase: hisB (G9X62_11150).
7. 3-(Imidazol-4-yl)-2-oxopropyl phosphate <=> L-Histidinol phosphate. L-Histidinol phosphate + 2-Oxoglutarate <=> 3-(Imidazol-4-yl)-2-oxopropyl phosphate + L-Glutamate (R03243, EC 2.6.1.9). Catalysed by histidinol-phosphate aminotransferase: hisC (G9X62_10715).
8. L-Histidinol phosphate => L-Histidinol. L-Histidinol phosphate + H2O <=> L-Histidinol + Orthophosphate (R03013, EC 3.1.3.15). Catalysed by imidazoleglycerol-phosphate dehydratase / histidinol-phosphatase: hisB.
9. L-Histidinol => L-Histidinal. L-Histidinol + NAD+ <=> L-Histidinal + NADH + H+ (R03012, EC 1.1.1.23). Catalysed by histidinol dehydrogenase: hisD (G9X62_10710).
10. L-Histidinal => L-Histidine. L-Histidinal + H2O + NAD+ <=> L-Histidine + NADH + H+ (R01163, EC 1.1.1.23). Catalysed by histidinol dehydrogenase: hisD.

Further reactions:
* Imidazole-4-acetaldehyde => Imidazole-4-acetate. Imidazole-4-acetaldehyde + NAD+ + H2O <=> Imidazole-4-acetate + NADH + H+ (R04065, EC 1.2.1.3). Catalysed by aldehyde dehydrogenase (NAD+): G9X62_10160.

Modules complete in this genome:
* Histidine biosynthesis, PRPP => histidine (M00026)
